Malonyl-CoA biosynthesis in Paracoccus isoporae

Class: Lipid metabolism. Proteins placed by automatic annotation (unreviewed entries).

Sub-pathway: malonyl-CoA from acetyl-CoA
Step 1 of 1: biotin carboxylase (EC 6.3.4.14). Genes: SAMN05421538_101110 (A0A1G6SXU6)
  N(6)-biotinyl-L-lysyl-[protein] + hydrogencarbonate + ATP = N(6)-carboxybiotinyl-L-lysyl-[protein] + ADP + phosphate + H(+) [RHEA:13501]
Step 1 of 1: acetyl-CoA carboxytransferase (EC 2.1.3.15). Genes: accA (SAMN05421538_101203, A0A1G6T887), accD (SAMN05421538_10842, A0A1G7E0H0)
  N(6)-carboxybiotinyl-L-lysyl-[protein] + acetyl-CoA = N(6)-biotinyl-L-lysyl-[protein] + malonyl-CoA [RHEA:54728]
